Pathway: Sulfur relay system - Aeromonas rivipollensis
KEGG pathway arv04122
Organism: Aeromonas rivipollensis (Prokaryotes > Bacteria > other Gammaproteobacteria > Aeromonas)
The steps and any description are KEGG's general ones. This genome's genes are matched to them by orthology.
Class: Genetic Information Processing > Folding, sorting and degradation

## Interactions and regulation (reference wiring, genes placed by orthology)
- Key: -> activation, -| inhibition, => induced expression, =| repressed expression, --- binding, -+- dissociation, ..> indirect effect, -/- lost interaction, ... state change.
- C7N77_12670 [iscS] -> C7N77_04635 [tusA]/C7N77_17475 [tusA]
- C7N77_04635 [tusA]/C7N77_17475 [tusA] -> C7N77_05635 [tusD]
- C7N77_05635 [tusD] -> tusC; C7N77_12150 [tusE]
- C7N77_12150 [tusE] -> mnmA (binding/association)
- C7N77_17875 [moaD] --- moeB
- C7N77_17875 [moaD] -> C7N77_17870 [MOCS2B]
- C7N77_20595 [ynjE] is linked to C7N77_12670 [iscS] (relation type not given)
- C7N77_12670 [iscS] -> moeB
- dsrH -> tusC
- C7N77_12670 [iscS] -> C7N77_17215 [thiI]
- C7N77_17215 [thiI] --- C7N77_02395 [thiF]
- thiS -> C7N77_02395 [thiF]

## Genes
- C7N77_12670: IscS subfamily cysteine desulfurase [K04487; EC 2.8.1.7]
- C7N77_04635: sulfurtransferase TusA [K04085; EC 2.8.1.-]
- C7N77_17475: SirA family protein [K04085; EC 2.8.1.-]
- dsrH (C7N77_05645): sulfurtransferase complex subunit TusB [K07237]
- tusC (C7N77_05640): sulfurtransferase complex subunit TusC [K07236]
- C7N77_05635: sulfurtransferase complex subunit TusD [K07235; EC 2.8.1.-]
- C7N77_12150: sulfurtransferase TusE [K11179; EC 2.8.1.-]
- mnmA (C7N77_10380): tRNA 2-thiouridine(34) synthase MnmA [K00566; EC 2.8.1.13]
- C7N77_17870: molybdopterin synthase catalytic subunit MoaE [K03635; EC 2.8.1.12]
- C7N77_17925: GTP 3',8-cyclase MoaA [K03639; EC 4.1.99.22]
- C7N77_17875: molybdopterin synthase sulfur carrier subunit [K03636]
- C7N77_20595: sulfurtransferase [K21028; EC 2.8.1.11]
- moeB (C7N77_17845): molybdopterin-synthase adenylyltransferase MoeB [K21029; EC 2.7.7.80]
- moaC (C7N77_17880): cyclic pyranopterin monophosphate synthase MoaC [K03637; EC 4.6.1.17]
- C7N77_20205: molybdopterin adenylyltransferase [K03831; EC 2.7.7.75]
- moaB (C7N77_17885): molybdenum cofactor biosynthesis protein B [K03638; EC 2.7.7.75]
- C7N77_17215: tRNA 4-thiouridine(8) synthase ThiI [K03151; EC 2.8.1.4]
- thiS (C7N77_02390): thiamine biosynthesis protein ThiS [K03154]
- C7N77_02395: molybdopterin-synthase adenylyltransferase MoeB [K03148; EC 2.7.7.73]
